Malonyl-CoA biosynthesis in Cohnella xylanilytica

Class: Lipid metabolism. Proteins placed by automatic annotation (unreviewed entries).

Sub-pathway: malonyl-CoA from acetyl-CoA
Step 1 of 1: biotin carboxylase (EC 6.3.4.14). Genes: accC (H7B90_16280, A0A841TXH9)
  N(6)-biotinyl-L-lysyl-[protein] + hydrogencarbonate + ATP = N(6)-carboxybiotinyl-L-lysyl-[protein] + ADP + phosphate + H(+) [RHEA:13501]
Step 1 of 1: acetyl-CoA carboxytransferase (EC 2.1.3.15). Genes: accD (H7B90_07565, A0A841TU93), accA (H7B90_07560, A0A841TW62)
  N(6)-carboxybiotinyl-L-lysyl-[protein] + acetyl-CoA = N(6)-biotinyl-L-lysyl-[protein] + malonyl-CoA [RHEA:54728]
